AGORA2 Streptococcus pneumoniae 70585: Fructose and mannose metabolism
Organism: Streptococcus pneumoniae 70585
7 reactions and 8 genes.

1. D-Fructose 1-Phosphate D-Glyceraldehyde-3-Phosphate-Lyase (FBA2), EC 4.1.2.13
   D-Fructose 1-phosphate <-> Dihydroxyacetone phosphate + D-Glyceraldehyde  (cytosol)
   Genes: SP70585_RS03280

2. L-fucose isomerase (FCI), EC 5.3.1.25
   L-fucose <-> L-fuculose  (cytosol)
   Genes: SP70585_RS11335

3. L-fuculokinase (FCLK), EC 2.7.1.51
   ATP + L-fuculose -> ADP + L-Fuculose 1-phosphate + H+  (cytosol)
   Genes: SP70585_RS11380

4. Hexokinase (D-Fructose:ATP) (HEX7), EC 2.7.1.1, 2.7.1.4
   ATP + D-Fructose -> ADP + D-Fructose 6-phosphate + H+  (cytosol)
   Genes: SP70585_RS08740

5. mannitol-1-phosphate 5-dehydrogenase (M1PD), EC 1.1.1.17
   D-Mannitol 1-phosphate + NAD+ <-> D-Fructose 6-phosphate + H+ + NADH  (cytosol)
   Genes: SP70585_RS02315

6. Mannose-6-Phosphate Isomerase (MAN6PI), EC 5.3.1.8
   D-Mannose 6-phosphate <-> D-Fructose 6-phosphate  (cytosol)
   Genes: SP70585_RS03850

7. Alpha-galactosidase (EC 3.2.1.22) (MANA4)
   H2O + mannotriose (beta-1,4) <-> D-Galactose + Melibiose  (cytosol)
   Genes: SP70585_RS09720 or SP70585_RS11350